Regulon: MLOC_70754 targets (part 1 of 2)
Species: Hordeum vulgare
Database: PlantRegMap
Method: promoter scan with the factor's binding motif, no further support

Genes with the motif in their promoter (4448):
EPlHVUG00000000100, EPlHVUG00000000206, EPlHVUG00000000438, EPlHVUG00000001572, EPlHVUG00000010060, EPlHVUG00000010061, MLOC_10013, MLOC_10031, MLOC_10042, MLOC_10049, MLOC_10053, MLOC_10074, MLOC_10076, MLOC_10078, MLOC_10111, MLOC_10117, MLOC_10138, MLOC_10140, MLOC_10156, MLOC_10167, MLOC_10169, MLOC_10176, MLOC_10184, MLOC_10206, MLOC_10208,
MLOC_10218, MLOC_10219, MLOC_10228, MLOC_10230, MLOC_10265, MLOC_10272, MLOC_10282, MLOC_10292, MLOC_10301, MLOC_10308, MLOC_10311, MLOC_10315, MLOC_10346, MLOC_10351, MLOC_10360, MLOC_10362, MLOC_10374, MLOC_10400, MLOC_10405, MLOC_10408, MLOC_10411, MLOC_10412, MLOC_10418, MLOC_10420, MLOC_10440,
MLOC_10443, MLOC_10452, MLOC_10456, MLOC_10489, MLOC_10503, MLOC_10509, MLOC_10511, MLOC_10538, MLOC_10540, MLOC_10562, MLOC_10597, MLOC_10603, MLOC_10635, MLOC_10644, MLOC_10663, MLOC_1069, MLOC_10699, MLOC_10722, MLOC_10743, MLOC_10745, MLOC_10753, MLOC_10754, MLOC_10759, MLOC_10762, MLOC_10763,
MLOC_1077, MLOC_10777, MLOC_10781, MLOC_10807, MLOC_10812, MLOC_10816, MLOC_10826, MLOC_1083, MLOC_10834, MLOC_10836, MLOC_10838, MLOC_10855, MLOC_10856, MLOC_10860, MLOC_10940, MLOC_10950, MLOC_10955, MLOC_10982, MLOC_10984, MLOC_10987, MLOC_11036, MLOC_1106, MLOC_11071, MLOC_11082, MLOC_11106,
MLOC_11130, MLOC_11142, MLOC_11149, MLOC_11168, MLOC_11189, MLOC_11203, MLOC_11234, MLOC_11243, MLOC_11275, MLOC_11276, MLOC_11279, MLOC_1128, MLOC_11281, MLOC_11287, MLOC_113, MLOC_11310, MLOC_11312, MLOC_11397, MLOC_11404, MLOC_11414, MLOC_11419, MLOC_11423, MLOC_11428, MLOC_11430, MLOC_11446,
MLOC_11449, MLOC_11460, MLOC_11474, MLOC_11479, MLOC_11490, MLOC_11497, MLOC_11502, MLOC_11512, MLOC_11530, MLOC_11531, MLOC_11534, MLOC_11576, MLOC_11599, MLOC_11603, MLOC_11608, MLOC_11650, MLOC_11667, MLOC_11691, MLOC_11692, MLOC_11701, MLOC_11726, MLOC_11732, MLOC_11738, MLOC_11751, MLOC_11755,
MLOC_11770, MLOC_11777, MLOC_11783, MLOC_11814, MLOC_11817, MLOC_11854, MLOC_11855, MLOC_11860, MLOC_11861, MLOC_11868, MLOC_11874, MLOC_11877, MLOC_11882, MLOC_11883, MLOC_11886, MLOC_11892, MLOC_11893, MLOC_11900, MLOC_11904, MLOC_11906, MLOC_11916, MLOC_11924, MLOC_11927, MLOC_11933, MLOC_11950,
MLOC_11953, MLOC_11986, MLOC_11991, MLOC_12009, MLOC_12021, MLOC_12036, MLOC_12047, MLOC_12056, MLOC_12068, MLOC_12083, MLOC_12086, MLOC_12108, MLOC_12120, MLOC_12137, MLOC_12143, MLOC_12178, MLOC_12183, MLOC_12185, MLOC_12203, MLOC_1221, MLOC_12220, MLOC_12244, MLOC_12260, MLOC_12295, MLOC_1230,
MLOC_12312, MLOC_12313, MLOC_12315, MLOC_12335, MLOC_12348, MLOC_12394, MLOC_12395, MLOC_12403, MLOC_12413, MLOC_12418, MLOC_12434, MLOC_12436, MLOC_12438, MLOC_12451, MLOC_12453, MLOC_12457, MLOC_12464, MLOC_12475, MLOC_1248, MLOC_12507, MLOC_12522, MLOC_12535, MLOC_12537, MLOC_12546, MLOC_12549,
MLOC_12550, MLOC_12551, MLOC_12555, MLOC_12561, MLOC_12571, MLOC_12581, MLOC_12592, MLOC_12605, MLOC_12611, MLOC_12615, MLOC_12628, MLOC_12630, MLOC_12648, MLOC_12681, MLOC_12689, MLOC_12700, MLOC_12732, MLOC_12760, MLOC_12768, MLOC_12784, MLOC_12811, MLOC_12816, MLOC_12827, MLOC_12843, MLOC_12855,
MLOC_12877, MLOC_12883, MLOC_12885, MLOC_12888, MLOC_12897, MLOC_12900, MLOC_12902, MLOC_12909, MLOC_12916, MLOC_12939, MLOC_12952, MLOC_12954, MLOC_12962, MLOC_12967, MLOC_12968, MLOC_12989, MLOC_12999, MLOC_13017, MLOC_13035, MLOC_13039, MLOC_13058, MLOC_13072, MLOC_13086, MLOC_13091, MLOC_13102,
MLOC_13104, MLOC_13110, MLOC_13124, MLOC_13135, MLOC_13141, MLOC_13146, MLOC_13167, MLOC_13173, MLOC_13176, MLOC_13207, MLOC_13213, MLOC_1322, MLOC_13222, MLOC_13236, MLOC_13269, MLOC_13285, MLOC_13295, MLOC_13303, MLOC_13317, MLOC_13368, MLOC_13372, MLOC_13390, MLOC_13402, MLOC_13416, MLOC_13431,
MLOC_13432, MLOC_13438, MLOC_13447, MLOC_13456, MLOC_13461, MLOC_13504, MLOC_13506, MLOC_13519, MLOC_13523, MLOC_13538, MLOC_13561, MLOC_13565, MLOC_13577, MLOC_13583, MLOC_13599, MLOC_13619, MLOC_13622, MLOC_13623, MLOC_13635, MLOC_13638, MLOC_13640, MLOC_13648, MLOC_13653, MLOC_13692, MLOC_13716,
MLOC_13731, MLOC_13737, MLOC_13755, MLOC_13771, MLOC_13785, MLOC_13790, MLOC_13796, MLOC_13809, MLOC_13821, MLOC_13828, MLOC_13840, MLOC_13860, MLOC_1387, MLOC_13879, MLOC_13895, MLOC_13897, MLOC_13901, MLOC_13912, MLOC_13916, MLOC_13948, MLOC_1396, MLOC_13975, MLOC_13981, MLOC_14001, MLOC_14006,
MLOC_14013, MLOC_14014, MLOC_14016, MLOC_14021, MLOC_14032, MLOC_14048, MLOC_14091, MLOC_14103, MLOC_14106, MLOC_1411, MLOC_14111, MLOC_14112, MLOC_14114, MLOC_14116, MLOC_14117, MLOC_14122, MLOC_14127, MLOC_14146, MLOC_14151, MLOC_14199, MLOC_14236, MLOC_14255, MLOC_14272, MLOC_14279, MLOC_14286,
MLOC_14295, MLOC_14324, MLOC_14335, MLOC_14338, MLOC_14344, MLOC_14356, MLOC_14357, MLOC_14364, MLOC_14365, MLOC_14370, MLOC_14385, MLOC_14397, MLOC_144, MLOC_14407, MLOC_1442, MLOC_1443, MLOC_14430, MLOC_1444, MLOC_14470, MLOC_14485, MLOC_14497, MLOC_14514, MLOC_14543, MLOC_14558, MLOC_14572,
MLOC_14584, MLOC_14629, MLOC_14635, MLOC_14640, MLOC_14644, MLOC_14648, MLOC_14677, MLOC_14696, MLOC_14711, MLOC_14718, MLOC_14719, MLOC_14726, MLOC_14755, MLOC_14760, MLOC_14761, MLOC_14782, MLOC_14811, MLOC_14829, MLOC_14830, MLOC_14832, MLOC_14837, MLOC_14838, MLOC_14856, MLOC_14861, MLOC_14862,
MLOC_14867, MLOC_14874, MLOC_14890, MLOC_14907, MLOC_14949, MLOC_1496, MLOC_14968, MLOC_14997, MLOC_150, MLOC_15004, MLOC_15020, MLOC_1504, MLOC_15082, MLOC_15083, MLOC_1509, MLOC_15109, MLOC_15115, MLOC_15117, MLOC_15135, MLOC_15149, MLOC_15152, MLOC_15160, MLOC_15166, MLOC_15169, MLOC_15177,
MLOC_15210, MLOC_15249, MLOC_15266, MLOC_15291, MLOC_15296, MLOC_15303, MLOC_15305, MLOC_15337, MLOC_15340, MLOC_15380, MLOC_15398, MLOC_15402, MLOC_15411, MLOC_15416, MLOC_15435, MLOC_15436, MLOC_15452, MLOC_15459, MLOC_15498, MLOC_15499, MLOC_15501, MLOC_15543, MLOC_15579, MLOC_15609, MLOC_15626,
MLOC_15655, MLOC_15661, MLOC_15674, MLOC_15685, MLOC_15697, MLOC_15700, MLOC_15701, MLOC_15704, MLOC_15707, MLOC_15750, MLOC_15761, MLOC_15775, MLOC_15779, MLOC_15792, MLOC_15815, MLOC_15819, MLOC_15831, MLOC_15838, MLOC_15843, MLOC_15853, MLOC_15927, MLOC_15935, MLOC_15938, MLOC_15947, MLOC_15948,
MLOC_15950, MLOC_15962, MLOC_15986, MLOC_15992, MLOC_16, MLOC_16000, MLOC_16020, MLOC_16037, MLOC_1604, MLOC_16042, MLOC_16046, MLOC_16059, MLOC_16115, MLOC_16118, MLOC_16149, MLOC_16156, MLOC_16169, MLOC_16170, MLOC_16182, MLOC_16196, MLOC_16240, MLOC_1625, MLOC_16268, MLOC_16287, MLOC_16321,
MLOC_16326, MLOC_16329, MLOC_1635, MLOC_16363, MLOC_16373, MLOC_16400, MLOC_16406, MLOC_16432, MLOC_16462, MLOC_16464, MLOC_16471, MLOC_16487, MLOC_16517, MLOC_16521, MLOC_16529, MLOC_16535, MLOC_16553, MLOC_16572, MLOC_16577, MLOC_1658, MLOC_16581, MLOC_16588, MLOC_16590, MLOC_16594, MLOC_16613,
MLOC_16614, MLOC_16643, MLOC_16647, MLOC_16700, MLOC_16701, MLOC_16711, MLOC_16731, MLOC_16742, MLOC_1675, MLOC_16760, MLOC_16761, MLOC_16769, MLOC_16779, MLOC_16785, MLOC_16824, MLOC_16863, MLOC_16890, MLOC_16897, MLOC_16903, MLOC_16918, MLOC_16929, MLOC_16939, MLOC_16943, MLOC_16963, MLOC_17002,
MLOC_17029, MLOC_17072, MLOC_17091, MLOC_17102, MLOC_17126, MLOC_17130, MLOC_17148, MLOC_17167, MLOC_17168, MLOC_17203, MLOC_17220, MLOC_17228, MLOC_17260, MLOC_17298, MLOC_17363, MLOC_17364, MLOC_17384, MLOC_17388, MLOC_17415, MLOC_17417, MLOC_17459, MLOC_17471, MLOC_17499, MLOC_17509, MLOC_17513,
MLOC_17575, MLOC_17601, MLOC_17602, MLOC_17603, MLOC_17699, MLOC_17713, MLOC_17714, MLOC_17736, MLOC_17741, MLOC_17751, MLOC_17767, MLOC_17769, MLOC_17778, MLOC_17783, MLOC_17814, MLOC_17825, MLOC_17841, MLOC_17842, MLOC_17849, MLOC_17852, MLOC_17853, MLOC_17869, MLOC_17870, MLOC_17883, MLOC_17885,
MLOC_17890, MLOC_17928, MLOC_17932, MLOC_17956, MLOC_17990, MLOC_17999, MLOC_18003, MLOC_18019, MLOC_18025, MLOC_18030, MLOC_18050, MLOC_18066, MLOC_18096, MLOC_18099, MLOC_181, MLOC_18134, MLOC_18152, MLOC_18163, MLOC_18188, MLOC_18254, MLOC_18278, MLOC_18281, MLOC_18297, MLOC_18320, MLOC_18334,
MLOC_18410, MLOC_18422, MLOC_18431, MLOC_18443, MLOC_18478, MLOC_18513, MLOC_18522, MLOC_18524, MLOC_18525, MLOC_18529, MLOC_18553, MLOC_18618, MLOC_18650, MLOC_18677, MLOC_18726, MLOC_18736, MLOC_18768, MLOC_18772, MLOC_18775, MLOC_18776, MLOC_18790, MLOC_18813, MLOC_1892, MLOC_18929, MLOC_18972,
MLOC_18976, MLOC_1898, MLOC_19010, MLOC_19012, MLOC_19019, MLOC_19031, MLOC_19075, MLOC_19079, MLOC_19119, MLOC_19123, MLOC_19178, MLOC_19192, MLOC_19218, MLOC_19231, MLOC_19233, MLOC_19262, MLOC_19270, MLOC_19292, MLOC_19312, MLOC_19323, MLOC_19397, MLOC_19404, MLOC_19405, MLOC_19435, MLOC_19468,
MLOC_19488, MLOC_19564, MLOC_19572, MLOC_19573, MLOC_19635, MLOC_19648, MLOC_19653, MLOC_19670, MLOC_19681, MLOC_19721, MLOC_19727, MLOC_19734, MLOC_19759, MLOC_19772, MLOC_19773, MLOC_19791, MLOC_19813, MLOC_19827, MLOC_19849, MLOC_19854, MLOC_19863, MLOC_19930, MLOC_19937, MLOC_19949, MLOC_19954,
MLOC_19955, MLOC_20006, MLOC_20011, MLOC_20036, MLOC_20070, MLOC_20110, MLOC_20118, MLOC_2019, MLOC_20200, MLOC_20230, MLOC_20265, MLOC_20286, MLOC_20297, MLOC_20301, MLOC_20315, MLOC_20320, MLOC_20384, MLOC_20391, MLOC_20396, MLOC_20438, MLOC_20458, MLOC_20481, MLOC_20533, MLOC_20538, MLOC_20545,
MLOC_20568, MLOC_20578, MLOC_20665, MLOC_20714, MLOC_20738, MLOC_20776, MLOC_2078, MLOC_20815, MLOC_20821, MLOC_20842, MLOC_20854, MLOC_20864, MLOC_20865, MLOC_20884, MLOC_20897, MLOC_20909, MLOC_20912, MLOC_20961, MLOC_20963, MLOC_20977, MLOC_20994, MLOC_21010, MLOC_21036, MLOC_2105, MLOC_21060,
MLOC_21064, MLOC_21069, MLOC_21074, MLOC_21078, MLOC_21112, MLOC_21137, MLOC_21175, MLOC_212, MLOC_21213, MLOC_21222, MLOC_21276, MLOC_21279, MLOC_21379, MLOC_21399, MLOC_21411, MLOC_21415, MLOC_21442, MLOC_21451, MLOC_21456, MLOC_21464, MLOC_21478, MLOC_21490, MLOC_21495, MLOC_21503, MLOC_21512,
MLOC_21549, MLOC_21592, MLOC_21648, MLOC_21654, MLOC_21664, MLOC_21677, MLOC_21726, MLOC_21744, MLOC_21773, MLOC_21774, MLOC_21780, MLOC_21781, MLOC_21831, MLOC_21852, MLOC_21861, MLOC_21930, MLOC_21982, MLOC_21990, MLOC_22001, MLOC_22006, MLOC_22011, MLOC_22028, MLOC_22064, MLOC_22072, MLOC_22146,
MLOC_22160, MLOC_22178, MLOC_2218, MLOC_22183, MLOC_22196, MLOC_22255, MLOC_22278, MLOC_22297, MLOC_22315, MLOC_22316, MLOC_22334, MLOC_22342, MLOC_22365, MLOC_22410, MLOC_22579, MLOC_2259, MLOC_22599, MLOC_22782, MLOC_22791, MLOC_22809, MLOC_22815, MLOC_22833, MLOC_22838, MLOC_22928, MLOC_22956,
MLOC_2298, MLOC_23000, MLOC_23018, MLOC_23021, MLOC_23043, MLOC_23086, MLOC_23103, MLOC_23105, MLOC_23120, MLOC_23194, MLOC_23199, MLOC_23206, MLOC_23208, MLOC_23329, MLOC_23439, MLOC_23518, MLOC_2366, MLOC_23728, MLOC_23748, MLOC_23809, MLOC_23816, MLOC_23883, MLOC_23954, MLOC_24024, MLOC_24147,
MLOC_24225, MLOC_24226, MLOC_2425, MLOC_2429, MLOC_24301, MLOC_24388, MLOC_2439, MLOC_24499, MLOC_24548, MLOC_24560, MLOC_24715, MLOC_24730, MLOC_24755, MLOC_24804, MLOC_24874, MLOC_25036, MLOC_25058, MLOC_25060, MLOC_25063, MLOC_251, MLOC_25152, MLOC_25208, MLOC_25218, MLOC_25236, MLOC_25288,
MLOC_25299, MLOC_2531, MLOC_25310, MLOC_25331, MLOC_2539, MLOC_25414, MLOC_25453, MLOC_25460, MLOC_25495, MLOC_25507, MLOC_25537, MLOC_25595, MLOC_25678, MLOC_25684, MLOC_25706, MLOC_25825, MLOC_25835, MLOC_25893, MLOC_2594, MLOC_2603, MLOC_26103, MLOC_26218, MLOC_26274, MLOC_26281, MLOC_26320,
MLOC_26352, MLOC_26374, MLOC_264, MLOC_2642, MLOC_26433, MLOC_26478, MLOC_26558, MLOC_26623, MLOC_26643, MLOC_26683, MLOC_26766, MLOC_26767, MLOC_26813, MLOC_26846, MLOC_2686, MLOC_26911, MLOC_26949, MLOC_26976, MLOC_27023, MLOC_2714, MLOC_27143, MLOC_2723, MLOC_27287, MLOC_27297, MLOC_27504,
MLOC_27582, MLOC_27709, MLOC_27727, MLOC_27855, MLOC_27958, MLOC_27973, MLOC_28129, MLOC_28133, MLOC_28283, MLOC_28329, MLOC_284, MLOC_28425, MLOC_28437, MLOC_28634, MLOC_28815, MLOC_28895, MLOC_28942, MLOC_29119, MLOC_29137, MLOC_29166, MLOC_2917, MLOC_29183, MLOC_2925, MLOC_29271, MLOC_2930,
MLOC_2935, MLOC_2944, MLOC_29498, MLOC_29559, MLOC_29587, MLOC_29589, MLOC_29775, MLOC_29808, MLOC_29817, MLOC_29864, MLOC_29995, MLOC_30025, MLOC_30121, MLOC_30140, MLOC_30147, MLOC_30180, MLOC_3021, MLOC_30235, MLOC_30245, MLOC_30417, MLOC_3045, MLOC_30530, MLOC_30557, MLOC_30704, MLOC_30712,
MLOC_30724, MLOC_3076, MLOC_30847, MLOC_3087, MLOC_30912, MLOC_30925, MLOC_30969, MLOC_31105, MLOC_31124, MLOC_31180, MLOC_31204, MLOC_31206, MLOC_31208, MLOC_31219, MLOC_31223, MLOC_3125, MLOC_31279, MLOC_31293, MLOC_31380, MLOC_31422, MLOC_31523, MLOC_3154, MLOC_31575, MLOC_31630, MLOC_31672,
MLOC_31697, MLOC_31734, MLOC_31761, MLOC_31792, MLOC_31922, MLOC_31949, MLOC_31969, MLOC_32003, MLOC_32012, MLOC_3203, MLOC_32042, MLOC_32342, MLOC_32485, MLOC_32627, MLOC_32679, MLOC_32730, MLOC_32747, MLOC_32769, MLOC_3282, MLOC_32822, MLOC_3286, MLOC_32935, MLOC_33063, MLOC_33103, MLOC_33143,
MLOC_3328, MLOC_33319, MLOC_33320, MLOC_33416, MLOC_33422, MLOC_33441, MLOC_3345, MLOC_33499, MLOC_33688, MLOC_33833, MLOC_33922, MLOC_34003, MLOC_34007, MLOC_34010, MLOC_34013, MLOC_34020, MLOC_34034, MLOC_34262, MLOC_34275, MLOC_34282, MLOC_34294, MLOC_34311, MLOC_34318, MLOC_34332, MLOC_34362,
MLOC_34370, MLOC_34441, MLOC_34456, MLOC_34477, MLOC_3448, MLOC_34481, MLOC_34484, MLOC_34493, MLOC_34497, MLOC_34498, MLOC_34508, MLOC_34521, MLOC_34534, MLOC_34549, MLOC_34550, MLOC_34553, MLOC_34556, MLOC_34557, MLOC_34561, MLOC_34562, MLOC_34572, MLOC_34580, MLOC_34608, MLOC_34615, MLOC_3462,
MLOC_34636, MLOC_34640, MLOC_34652, MLOC_34659, MLOC_34662, MLOC_34669, MLOC_34683, MLOC_34710, MLOC_3474, MLOC_34746, MLOC_34754, MLOC_3477, MLOC_34772, MLOC_34794, MLOC_34816, MLOC_34851, MLOC_34855, MLOC_34869, MLOC_34879, MLOC_34910, MLOC_34930, MLOC_34938, MLOC_34939, MLOC_34955, MLOC_35,
MLOC_35005, MLOC_35013, MLOC_35016, MLOC_35019, MLOC_35043, MLOC_35082, MLOC_35121, MLOC_3522, MLOC_3523, MLOC_35354, MLOC_35365, MLOC_3548, MLOC_35614, MLOC_3582, MLOC_35828, MLOC_35946, MLOC_3618, MLOC_3627, MLOC_36310, MLOC_36316, MLOC_36323, MLOC_36333, MLOC_36358, MLOC_36363, MLOC_36364,
MLOC_36384, MLOC_36391, MLOC_36410, MLOC_36423, MLOC_3643, MLOC_36455, MLOC_36472, MLOC_36488, MLOC_36494, MLOC_36505, MLOC_36518, MLOC_36524, MLOC_3653, MLOC_36543, MLOC_36552, MLOC_36556, MLOC_36568, MLOC_36571, MLOC_36573, MLOC_36587, MLOC_3661, MLOC_36633, MLOC_36640, MLOC_36646, MLOC_36677,
MLOC_36680, MLOC_36685, MLOC_36704, MLOC_36717, MLOC_36757, MLOC_3678, MLOC_36786, MLOC_36787, MLOC_36790, MLOC_36794, MLOC_36797, MLOC_36820, MLOC_3686, MLOC_36868, MLOC_36877, MLOC_36879, MLOC_36885, MLOC_36893, MLOC_3692, MLOC_36930, MLOC_36933, MLOC_36944, MLOC_36951, MLOC_36953, MLOC_36977,
MLOC_36987, MLOC_36991, MLOC_37001, MLOC_3701, MLOC_37017, MLOC_37025, MLOC_37029, MLOC_37046, MLOC_37055, MLOC_37070, MLOC_37082, MLOC_37086, MLOC_37098, MLOC_37138, MLOC_37170, MLOC_37181, MLOC_37196, MLOC_37203, MLOC_37204, MLOC_37206, MLOC_37210, MLOC_37224, MLOC_3723, MLOC_37236, MLOC_37242,
MLOC_37257, MLOC_37277, MLOC_37282, MLOC_37289, MLOC_37292, MLOC_37298, MLOC_37342, MLOC_37348, MLOC_37364, MLOC_37365, MLOC_37373, MLOC_37383, MLOC_37394, MLOC_37400, MLOC_37410, MLOC_37418, MLOC_37508, MLOC_37534, MLOC_37536, MLOC_37549, MLOC_3756, MLOC_37569, MLOC_37602, MLOC_37606, MLOC_37608,
MLOC_37615, MLOC_37626, MLOC_37627, MLOC_37630, MLOC_37671, MLOC_37694, MLOC_37695, MLOC_37705, MLOC_37724, MLOC_37725, MLOC_3773, MLOC_37768, MLOC_37770, MLOC_37775, MLOC_3778, MLOC_37783, MLOC_3779, MLOC_37796, MLOC_37806, MLOC_37816, MLOC_37835, MLOC_37843, MLOC_37861, MLOC_37893, MLOC_37906,
MLOC_37907, MLOC_37948, MLOC_37953, MLOC_37976, MLOC_38005, MLOC_38010, MLOC_38022, MLOC_38061, MLOC_38066, MLOC_3807, MLOC_38080, MLOC_38081, MLOC_38115, MLOC_38136, MLOC_38149, MLOC_38164, MLOC_3817, MLOC_38189, MLOC_38205, MLOC_38209, MLOC_38211, MLOC_38213, MLOC_38218, MLOC_38232, MLOC_38253,
MLOC_38258, MLOC_38288, MLOC_38318, MLOC_38328, MLOC_38362, MLOC_38368, MLOC_38370, MLOC_38383, MLOC_3839, MLOC_38408, MLOC_38420, MLOC_38452, MLOC_38460, MLOC_38461, MLOC_38476, MLOC_3849, MLOC_38490, MLOC_38517, MLOC_3853, MLOC_38551, MLOC_3857, MLOC_38597, MLOC_38602, MLOC_38610, MLOC_38622,
MLOC_38624, MLOC_38629, MLOC_38648, MLOC_38673, MLOC_38677, MLOC_38683, MLOC_38704, MLOC_3871, MLOC_38723, MLOC_38753, MLOC_38754, MLOC_38764, MLOC_38775, MLOC_38794, MLOC_38808, MLOC_38821, MLOC_38860, MLOC_38910, MLOC_38928, MLOC_38935, MLOC_3894, MLOC_38945, MLOC_3895, MLOC_38965, MLOC_39000,
MLOC_39001, MLOC_39004, MLOC_3906, MLOC_39084, MLOC_39105, MLOC_39114, MLOC_39185, MLOC_39189, MLOC_39191, MLOC_39223, MLOC_39248, MLOC_39324, MLOC_39378, MLOC_39391, MLOC_39411, MLOC_39421, MLOC_39431, MLOC_39458, MLOC_39474, MLOC_3948, MLOC_39490, MLOC_39495, MLOC_39533, MLOC_39539, MLOC_39547,
MLOC_39569, MLOC_39585, MLOC_39586, MLOC_39594, MLOC_39622, MLOC_39630, MLOC_39632, MLOC_39636, MLOC_39637, MLOC_39656, MLOC_39690, MLOC_39743, MLOC_3976, MLOC_3981, MLOC_39819, MLOC_3982, MLOC_39827, MLOC_39828, MLOC_39865, MLOC_39868, MLOC_39897, MLOC_39906, MLOC_3997, MLOC_4000, MLOC_40029,
MLOC_40031, MLOC_40064, MLOC_40096, MLOC_40103, MLOC_4012, MLOC_40170, MLOC_4018, MLOC_40205, MLOC_40231, MLOC_4026, MLOC_40267, MLOC_40292, MLOC_40535, MLOC_40554, MLOC_40579, MLOC_40599, MLOC_4066, MLOC_40673, MLOC_4076, MLOC_4084, MLOC_40913, MLOC_4098, MLOC_4101, MLOC_4115, MLOC_41236,
MLOC_41241, MLOC_4129, MLOC_41398, MLOC_41418, MLOC_4142, MLOC_41452, MLOC_4150, MLOC_41525, MLOC_41547, MLOC_41666, MLOC_41668, MLOC_41731, MLOC_4183, MLOC_4188, MLOC_4198, MLOC_41994, MLOC_4200, MLOC_42189, MLOC_4226, MLOC_4232, MLOC_4239, MLOC_42650, MLOC_4271, MLOC_4276, MLOC_4279,
MLOC_4280, MLOC_4284, MLOC_42860, MLOC_42935, MLOC_42952, MLOC_42957, MLOC_42961, MLOC_43080, MLOC_43086, MLOC_43107, MLOC_43110, MLOC_43138, MLOC_43164, MLOC_4319, MLOC_43207, MLOC_43282, MLOC_4332, MLOC_43329, MLOC_43394, MLOC_43400, MLOC_4341, MLOC_43447, MLOC_43485, MLOC_4349, MLOC_43498,
MLOC_43518, MLOC_4352, MLOC_4354, MLOC_4358, MLOC_4360, MLOC_43613, MLOC_43648, MLOC_4366, MLOC_43681, MLOC_43699, MLOC_43709, MLOC_43732, MLOC_43759, MLOC_4380, MLOC_43806, MLOC_4381, MLOC_43822, MLOC_43860, MLOC_43885, MLOC_43899, MLOC_439, MLOC_43900, MLOC_4398, MLOC_44017, MLOC_44042,
MLOC_44060, MLOC_44067, MLOC_44074, MLOC_4408, MLOC_44080, MLOC_44084, MLOC_44105, MLOC_44106, MLOC_4414, MLOC_4415, MLOC_44160, MLOC_44161, MLOC_44185, MLOC_44213, MLOC_44214, MLOC_44220, MLOC_44233, MLOC_44240, MLOC_44262, MLOC_44275, MLOC_44292, MLOC_44297, MLOC_44301, MLOC_44334, MLOC_44336,
MLOC_44337, MLOC_44338, MLOC_44341, MLOC_44350, MLOC_44363, MLOC_44387, MLOC_44399, MLOC_44414, MLOC_44465, MLOC_44470, MLOC_4448, MLOC_44490, MLOC_44491, MLOC_44519, MLOC_44527, MLOC_4453, MLOC_44543, MLOC_44553, MLOC_44556, MLOC_44588, MLOC_44604, MLOC_44606, MLOC_44630, MLOC_44648, MLOC_44661,
MLOC_44668, MLOC_4470, MLOC_44702, MLOC_44713, MLOC_44750, MLOC_44764, MLOC_44779, MLOC_44784, MLOC_44791, MLOC_44830, MLOC_44844, MLOC_44857, MLOC_44858, MLOC_44864, MLOC_44871, MLOC_44905, MLOC_44910, MLOC_44915, MLOC_44919, MLOC_44980, MLOC_4500, MLOC_45029, MLOC_45038, MLOC_45065, MLOC_45070,
MLOC_45088, MLOC_45107, MLOC_45112, MLOC_4517, MLOC_4518, MLOC_45183, MLOC_45211, MLOC_4524, MLOC_45294, MLOC_45302, MLOC_45320, MLOC_45344, MLOC_45395, MLOC_45405, MLOC_45421, MLOC_4547, MLOC_4554, MLOC_45552, MLOC_45560, MLOC_4559, MLOC_4560, MLOC_45692, MLOC_457, MLOC_4571, MLOC_45745,
MLOC_45752, MLOC_4579, MLOC_45799, MLOC_45800, MLOC_45850, MLOC_45851, MLOC_45867, MLOC_45878, MLOC_45882, MLOC_45887, MLOC_45901, MLOC_4594, MLOC_45952, MLOC_46013, MLOC_46016, MLOC_4602, MLOC_46116, MLOC_4612, MLOC_4617, MLOC_46256, MLOC_46260, MLOC_4637, MLOC_46375, MLOC_46400, MLOC_46547,
MLOC_4663, MLOC_46848, MLOC_46889, MLOC_46916, MLOC_46970, MLOC_4699, MLOC_47015, MLOC_47027, MLOC_4704, MLOC_4708, MLOC_47080, MLOC_47091, MLOC_47103, MLOC_47195, MLOC_4724, MLOC_4725, MLOC_47293, MLOC_4730, MLOC_4742, MLOC_4751, MLOC_4755, MLOC_47578, MLOC_47592, MLOC_4762, MLOC_4778,
MLOC_47822, MLOC_47903, MLOC_47939, MLOC_47958, MLOC_4798, MLOC_48012, MLOC_4803, MLOC_48036, MLOC_4805, MLOC_48108, MLOC_48122, MLOC_48189, MLOC_48344, MLOC_48405, MLOC_48406, MLOC_48423, MLOC_4843, MLOC_48455, MLOC_48571, MLOC_4861, MLOC_48630, MLOC_48639, MLOC_4872, MLOC_4875, MLOC_4876,
MLOC_4879, MLOC_4896, MLOC_4903, MLOC_4904, MLOC_49104, MLOC_492, MLOC_4921, MLOC_49217, MLOC_49218, MLOC_49222, MLOC_4925, MLOC_493, MLOC_49327, MLOC_49329, MLOC_4940, MLOC_49468, MLOC_49544, MLOC_4956, MLOC_49603, MLOC_49654, MLOC_49688, MLOC_4969, MLOC_49738, MLOC_49780, MLOC_49810,
MLOC_49822, MLOC_4983, MLOC_4996, MLOC_49993, MLOC_49999, MLOC_50030, MLOC_50130, MLOC_50140, MLOC_5016, MLOC_50219, MLOC_5024, MLOC_50285, MLOC_5029, MLOC_50294, MLOC_50352, MLOC_50376, MLOC_50398, MLOC_50400, MLOC_5043, MLOC_50515, MLOC_5056, MLOC_5059, MLOC_50598, MLOC_5065, MLOC_50671,
MLOC_50679, MLOC_50820, MLOC_50835, MLOC_50839, MLOC_50847, MLOC_5090, MLOC_50917, MLOC_50945, MLOC_50953, MLOC_50960, MLOC_50971, MLOC_50972, MLOC_50977, MLOC_50979, MLOC_50982, MLOC_51011, MLOC_51071, MLOC_51073, MLOC_51075, MLOC_51082, MLOC_51086, MLOC_5109, MLOC_51098, MLOC_51101, MLOC_51106,
MLOC_51107, MLOC_5111, MLOC_51110, MLOC_51116, MLOC_51140, MLOC_51143, MLOC_51144, MLOC_51152, MLOC_51156, MLOC_51169, MLOC_51191, MLOC_51204, MLOC_51219, MLOC_51227, MLOC_51243, MLOC_51258, MLOC_51268, MLOC_5128, MLOC_5129, MLOC_51300, MLOC_51325, MLOC_51377, MLOC_5141, MLOC_5142, MLOC_51494,
MLOC_51509, MLOC_51510, MLOC_51517, MLOC_51564, MLOC_51567, MLOC_51570, MLOC_51571, MLOC_51588, MLOC_51591, MLOC_51594, MLOC_51599, MLOC_51601, MLOC_5162, MLOC_51623, MLOC_5165, MLOC_51660, MLOC_51668, MLOC_5168, MLOC_51688, MLOC_51693, MLOC_51723, MLOC_5174, MLOC_51750, MLOC_51763, MLOC_51773,
MLOC_5178, MLOC_5179, MLOC_51793, MLOC_51816, MLOC_51823, MLOC_51828, MLOC_51839, MLOC_51842, MLOC_51845, MLOC_51888, MLOC_51897, MLOC_51903, MLOC_51916, MLOC_51920, MLOC_51927, MLOC_51930, MLOC_51933, MLOC_5194, MLOC_51942, MLOC_5195, MLOC_51956, MLOC_51968, MLOC_51973, MLOC_51981, MLOC_51984,
MLOC_5200, MLOC_52013, MLOC_52021, MLOC_52044, MLOC_52080, MLOC_52081, MLOC_52098, MLOC_52112, MLOC_52113, MLOC_52115, MLOC_52119, MLOC_52128, MLOC_52129, MLOC_52153, MLOC_5217, MLOC_52171, MLOC_52178, MLOC_5218, MLOC_52181, MLOC_52197, MLOC_52207, MLOC_52242, MLOC_52244, MLOC_52270, MLOC_52273,
MLOC_52276, MLOC_52278, MLOC_5229, MLOC_52290, MLOC_523, MLOC_52314, MLOC_52316, MLOC_5232, MLOC_52337, MLOC_52401, MLOC_52408, MLOC_52428, MLOC_52429, MLOC_52435, MLOC_52477, MLOC_52513, MLOC_52515, MLOC_52516, MLOC_52523, MLOC_5253, MLOC_52532, MLOC_52534, MLOC_52548, MLOC_52559, MLOC_52579,
MLOC_52601, MLOC_52604, MLOC_52622, MLOC_52626, MLOC_52632, MLOC_52639, MLOC_52642, MLOC_52671, MLOC_52679, MLOC_5268, MLOC_52687, MLOC_52704, MLOC_52707, MLOC_52708, MLOC_52710, MLOC_52711, MLOC_52719, MLOC_52733, MLOC_5274, MLOC_52745, MLOC_52767, MLOC_52768, MLOC_52788, MLOC_52795, MLOC_52826,
MLOC_52827, MLOC_5286, MLOC_5287, MLOC_52914, MLOC_52926, MLOC_52927, MLOC_52928, MLOC_52938, MLOC_52950, MLOC_5296, MLOC_52962, MLOC_52963, MLOC_52979, MLOC_52980, MLOC_5299, MLOC_53011, MLOC_53035, MLOC_53047, MLOC_53056, MLOC_53063, MLOC_53066, MLOC_53068, MLOC_53077, MLOC_53079, MLOC_53102,
MLOC_53112, MLOC_53117, MLOC_53120, MLOC_53134, MLOC_53150, MLOC_53153, MLOC_53175, MLOC_53180, MLOC_5319, MLOC_53193, MLOC_53194, MLOC_53218, MLOC_53239, MLOC_5324, MLOC_53242, MLOC_53245, MLOC_53247, MLOC_53253, MLOC_5327, MLOC_53271, MLOC_53273, MLOC_53279, MLOC_53282, MLOC_53290, MLOC_53292,
MLOC_53294, MLOC_53296, MLOC_53314, MLOC_53316, MLOC_5337, MLOC_53391, MLOC_53398, MLOC_53399, MLOC_53405, MLOC_53406, MLOC_53416, MLOC_53427, MLOC_53429, MLOC_53441, MLOC_53443, MLOC_53453, MLOC_53466, MLOC_53469, MLOC_53476, MLOC_53497, MLOC_53512, MLOC_53519, MLOC_5352, MLOC_5353, MLOC_53537,
MLOC_53539, MLOC_5354, MLOC_53541, MLOC_53542, MLOC_53547, MLOC_53551, MLOC_53556, MLOC_5359, MLOC_53617, MLOC_53626, MLOC_53628, MLOC_53665, MLOC_53684, MLOC_53698, MLOC_53738, MLOC_53750, MLOC_53783, MLOC_5379, MLOC_53797, MLOC_53810, MLOC_53820, MLOC_53856, MLOC_53864, MLOC_53882, MLOC_53910,
MLOC_53928, MLOC_53936, MLOC_53943, MLOC_53948, MLOC_53949, MLOC_5396, MLOC_53961, MLOC_53965, MLOC_5397, MLOC_53977, MLOC_53980, MLOC_53985, MLOC_53989, MLOC_53993, MLOC_54001, MLOC_54003, MLOC_54010, MLOC_54031, MLOC_54032, MLOC_54042, MLOC_54044, MLOC_54059, MLOC_54088, MLOC_54091, MLOC_54094,
MLOC_54099, MLOC_54111, MLOC_54112, MLOC_54122, MLOC_54126, MLOC_54128, MLOC_54154, MLOC_54160, MLOC_54172, MLOC_54175, MLOC_54176, MLOC_54188, MLOC_54194, MLOC_54198, MLOC_542, MLOC_54200, MLOC_54206, MLOC_54213, MLOC_54219, MLOC_54246, MLOC_54284, MLOC_54297, MLOC_54304, MLOC_54306, MLOC_5431,
MLOC_54310, MLOC_54314, MLOC_54315, MLOC_54330, MLOC_54334, MLOC_54346, MLOC_54355, MLOC_54359, MLOC_54379, MLOC_5439, MLOC_54420, MLOC_54452, MLOC_54463, MLOC_54466, MLOC_54468, MLOC_54474, MLOC_54478, MLOC_54479, MLOC_54489, MLOC_5449, MLOC_54490, MLOC_54493, MLOC_54497, MLOC_54499, MLOC_54500,
MLOC_54511, MLOC_54532, MLOC_54549, MLOC_54555, MLOC_54559, MLOC_54577, MLOC_54586, MLOC_54588, MLOC_5460, MLOC_54602, MLOC_54605, MLOC_5462, MLOC_5464, MLOC_54649, MLOC_54651, MLOC_54675, MLOC_54695, MLOC_54699, MLOC_54700, MLOC_54709, MLOC_54736, MLOC_54743, MLOC_54754, MLOC_54759, MLOC_54785,
MLOC_54786, MLOC_54787, MLOC_54788, MLOC_54789, MLOC_54790, MLOC_54797, MLOC_54816, MLOC_54824, MLOC_54829, MLOC_54838, MLOC_54853, MLOC_54864, MLOC_54896, MLOC_54900, MLOC_54911, MLOC_54919, MLOC_5492, MLOC_54921, MLOC_54925, MLOC_54943, MLOC_54960, MLOC_54966, MLOC_54978, MLOC_55011, MLOC_5502,
MLOC_55037, MLOC_55045, MLOC_55056, MLOC_55079, MLOC_55083, MLOC_55088, MLOC_55095, MLOC_55101, MLOC_55102, MLOC_55106, MLOC_55107, MLOC_55125, MLOC_55129, MLOC_55135, MLOC_55138, MLOC_55144, MLOC_55175, MLOC_55179, MLOC_55180, MLOC_55181, MLOC_55183, MLOC_55247, MLOC_55253, MLOC_55261, MLOC_55285,
MLOC_55318, MLOC_5532, MLOC_55337, MLOC_55338, MLOC_55357, MLOC_55374, MLOC_55397, MLOC_55408, MLOC_55413, MLOC_55415, MLOC_55423, MLOC_55432, MLOC_55435, MLOC_55470, MLOC_55490, MLOC_55496, MLOC_55507, MLOC_55525, MLOC_55528, MLOC_55538, MLOC_55540, MLOC_55549, MLOC_55556, MLOC_55561, MLOC_55570,
MLOC_55587, MLOC_55588, MLOC_55589, MLOC_55595, MLOC_55612, MLOC_55615, MLOC_55623, MLOC_55632, MLOC_55667, MLOC_55673, MLOC_55677, MLOC_55695, MLOC_55720, MLOC_55726, MLOC_55748, MLOC_55750, MLOC_55753, MLOC_55781, MLOC_55796, MLOC_5580, MLOC_55815, MLOC_55821, MLOC_55823, MLOC_5583, MLOC_55830,
MLOC_55833, MLOC_55846, MLOC_55853, MLOC_55862, MLOC_55879, MLOC_55883, MLOC_5591, MLOC_55919, MLOC_55950, MLOC_55953, MLOC_55955, MLOC_55967, MLOC_55989, MLOC_55995, MLOC_5600, MLOC_56031, MLOC_5605, MLOC_56053, MLOC_5607, MLOC_56070, MLOC_56078, MLOC_56079, MLOC_56084, MLOC_56091, MLOC_56092
